A KEGG organism pathway
Organism: Leeuwenhoekiella obamensis FRT2
Projected from a reference pathway through KEGG orthologs, so not all of it need apply to this organism.
Only part of this genome's gene assignments is listed here.

## Reactions
  L-Tyrosine <=> 3-(4-Hydroxyphenyl)pyruvate. L-Tyrosine + 2-Oxoglutarate <=> 3-(4-Hydroxyphenyl)pyruvate + L-Glutamate (R00734, EC 2.6.1.9). Catalysed by histidinol-phosphate aminotransferase: hisC_1 (FRT2_10030), hisC_2 (FRT2_11090).

Name of this pathway: Novobiocin biosynthesis - Leeuwenhoekiella obamensis FRT2
KEGG pathway lom00401
Class: Metabolism > Biosynthesis of other secondary metabolites
